Glycerophospholipid metabolism in Syntrophobacter fumaroxidans MPOB
Subsystem of EMBL GEMs Syntrophobacter fumaroxidans MPOB, a genome-scale metabolic model of Syntrophobacter fumaroxidans MPOB. It holds 121 reactions and 18 genes.
The model file names no subsystems; reactions are grouped by the subsystem or pathway that their identifiers have in BiGG, VMH, KEGG or MetaCyc, so a group may be only a fragment of its pathway.

- Dodecanoyl-ACP (n-C12:0ACP) + H+ + Phosphate → Acyl carrier protein + Dodecanoly-phosphate (n-C12:0) in the cytosol. Acyl-(acyl carrier protein):phosphate acyltransferase (C12:0), encoded by WP_011698232.1.
- Dodecanoly-phosphate (n-C12:0) + H2O → Dodecanoate (n-C12:0) + 2 H+ + Phosphate in the cytosol. Acylphosphatase (C12:0), encoded by WP_011698289.1.
- 2-Acyl-sn-glycero-3-phosphoethanolamine (n-C12:0) + ATP + Dodecanoate (n-C12:0) → AMP + Phosphatidylethanolamine (didodecanoyl, n-C12:0) + Diphosphate in the cytosol. 2-acyl-glycerophospho-ethanolamine acyltransferase (n-C12:0), encoded by WP_083764015.1.
- H+ + Myristoyl-ACP (n-C14:0ACP) + Phosphate → Acyl carrier protein + Tetradecanoyl-phosphate (n-C14:0) in the cytosol. Acyl-(acyl carrier protein):phosphate acyltransferase (C14:0), encoded by WP_011698232.1.
- H2O + Tetradecanoyl-phosphate (n-C14:0) → 2 H+ + Phosphate + Tetradecanoate (n-C14:0) in the cytosol. Acylphosphatase (C14:0), encoded by WP_011698289.1.
- 2-Acyl-sn-glycero-3-phosphoethanolamine (n-C14:0) + ATP + Tetradecanoate (n-C14:0) → AMP + Phosphatidylethanolamine (ditetradecanoyl, n-C14:0) + Diphosphate in the cytosol. 2-acyl-glycerophospho-ethanolamine acyltransferase (n-C14:0), encoded by WP_083764015.1.
- H+ + Phosphate + Cis-tetradec-7-enoyl-[acyl-carrier protein] (n-C14:1) → Acyl carrier protein + Tetradecanoyl-phosphate (n-C14:1) in the cytosol. Acyl-(acyl carrier protein):phosphate acyltransferase (C14:1), encoded by WP_011698232.1.
- H2O + Tetradecanoyl-phosphate (n-C14:1) → 2 H+ + Phosphate + Tetradecenoate (n-C14:1) in the cytosol. Acylphosphatase (C14:1), encoded by WP_011698289.1.
- 2-Acyl-sn-glycero-3-phosphoethanolamine (n-C14:1) + ATP + Tetradecenoate (n-C14:1) → AMP + Phosphatidylethanolamine (ditetradec-7-enoyl, n-C14:1) + Diphosphate in the cytosol. 2-acyl-glycerophospho-ethanolamine acyltransferase (n-C14:1), encoded by WP_083764015.1.
- H+ + Palmitoyl-ACP (n-C16:0ACP) + Phosphate → Acyl carrier protein + Hexadecanoyl-phosphate (n-C16:0) in the cytosol. Acyl-(acyl carrier protein):phosphate acyltransferase (C16:0), encoded by WP_011698232.1.
- H2O + Hexadecanoyl-phosphate (n-C16:0) → 2 H+ + Hexadecanoate (n-C16:0) + Phosphate in the cytosol. Acylphosphatase (C16:0), encoded by WP_011698289.1.
- 2-Acyl-sn-glycero-3-phosphoethanolamine (n-C16:0) + ATP + Hexadecanoate (n-C16:0) → AMP + Phosphatidylethanolamine (dihexadecanoyl, n-C16:0) + Diphosphate in the cytosol. 2-acyl-glycerophospho-ethanolamine acyltransferase (n-C16:0) (EC 2.3.1.40), encoded by WP_083764015.1.
- H+ + Cis-hexadec-9-enoyl-[acyl-carrier protein] (n-C16:1) + Phosphate → Acyl carrier protein + Hexadecanoyl-phosphate (n-C16:1) in the cytosol. Acyl-(acyl carrier protein):phosphate acyltransferase (C16:1), encoded by WP_011698232.1.
- H2O + Hexadecanoyl-phosphate (n-C16:1) → 2 H+ + Hexadecenoate (n-C16:1) + Phosphate in the cytosol. Acylphosphatase (C16:1), encoded by WP_011698289.1.
- H+ + Octadecanoyl-ACP (n-C18:0ACP) + Phosphate → Acyl carrier protein + Octadecanoyl-phosphate (n-C18:0) in the cytosol. Acyl-(acyl carrier protein):phosphate acyltransferase (C18:0), encoded by WP_011698232.1.
- H2O + Octadecanoyl-phosphate (n-C18:0) → 2 H+ + Octadecanoate (n-C18:0) + Phosphate in the cytosol. Acylphosphatase (C18:0), encoded by WP_011698289.1.
- 2-Acyl-sn-glycero-3-phosphoethanolamine (n-C18:0) + ATP + Octadecanoate (n-C18:0) → AMP + Phosphatidylethanolamine (dioctadecanoyl, n-C18:0) + Diphosphate in the cytosol. 2-acyl-glycerophospho-ethanolamine acyltransferase (n-C18:0) (EC 2.3.1.40), encoded by WP_083764015.1.
- H+ + Cis-octadec-11-enoyl-[acyl-carrier protein] (n-C18:1) + Phosphate → Acyl carrier protein + Octadecanoyl-phosphate (n-C18:1) in the cytosol. Acyl-(acyl carrier protein):phosphate acyltransferase (C18:1), encoded by WP_011698232.1.
- H2O + Octadecanoyl-phosphate (n-C18:1) → 2 H+ + Octadecenoate (n-C18:1) + Phosphate in the cytosol. Acylphosphatase (C18:1), encoded by WP_011698289.1.
- 2-Acyl-sn-glycero-3-phosphoethanolamine (n-C18:1) + ATP + Octadecenoate (n-C18:1) → AMP + Phosphatidylethanolamine (dioctadec-11-enoyl, n-C18:1) + Diphosphate in the cytosol. 2-acyl-glycerophospho-ethanolamine acyltransferase (n-C18:1), encoded by WP_083764015.1.
- Acetol + H+ + NADH → (R)-Propane-1,2-diol + NAD+ in the cytosol. Aldose reductase (acetol), encoded by WP_011697392.1.
- 1,2-Diacyl-sn-glycerol (dihexadec-9-enoyl, n-C16:1) + ATP → ADP + H+ + 1,2-dihexadec-9-enoyl-sn-glycerol 3-phosphate in the cytosol. Diacylglycerol kinase (n-C16:1), no gene assigned.
- CTP + H+ + 1,2-dihexadec-9-enoyl-sn-glycerol 3-phosphate → CDP-1,2-dihexadec-9-enoylglycerol + Diphosphate in the cytosol. CDP-diacylglycerol synthetase (n-C16:1) (EC 2.7.7.41), encoded by WP_011698094.1 or WP_011698640.1.
- CDP-1,2-dihexadec-9-enoylglycerol + Glycerol 3-phosphate → CMP + H+ + Phosphatidylglycerophosphate (dihexadec-9-enoyl, n-C16:1) in the cytosol. Phosphatidylglycerol synthase (n-C16:1) (EC 2.7.8.5), encoded by WP_011697296.1 or WP_049766242.1.
- H2O + Phosphatidylglycerophosphate (dihexadec-9-enoyl, n-C16:1) → Phosphatidylglycerol (dihexadec-9-enoyl, n-C16:1) + Phosphate in the cytosol. Phosphatidylglycerol phosphate phosphatase (n-C16:1) (EC 3.1.3.27), encoded by WP_011699171.1.
- CDP-1,2-dihexadec-9-enoylglycerol + L-Serine → CMP + H+ + Phosphatidylserine (dihexadec-9-enoyl, n-C16:1) in the cytosol. Phosphatidylserine syntase (n-C16:1) (EC 2.7.8.8), encoded by WP_011699824.1.
- H+ + Phosphatidylserine (dihexadec-9-enoyl, n-C16:1) → CO2 + Phosphatidylethanolamine (dihexadec-9enoyl, n-C16:1) in the cytosol. Phosphatidylserine decarboxylase (n-C16:1) (EC 4.1.1.65), encoded by WP_011699823.1.
- 2-hexadec-9-enoyl-sn-glycerol 3-phosphate + H2O → Glycerol 3-phosphate + 2 H+ + Hexadecenoate (n-C16:1) in the cytosol. Lysophospholipase L2 (2-acylglycerophosphotidate, n-C16:1), no gene assigned.
- Dodecanoyl-ACP (n-C12:0ACP) + Glycerol 3-phosphate → 1-dodecanoyl-sn-glycerol 3-phosphate + Acyl carrier protein in the cytosol. Glycerol-3-phosphate acyltransferase (C12:0) (EC 2.3.1.15), encoded by WP_083764090.1 or (WP_011700256.1 and WP_083764090.1).
- 1-dodecanoyl-sn-glycerol 3-phosphate + Dodecanoyl-ACP (n-C12:0ACP) → Acyl carrier protein + 1,2-didodecanoyl-sn-glycerol 3-phosphate in the cytosol. 1-tetradecanoyl-sn-glycerol 3-phosphate O-acyltransferase (n-C12:0) (EC 2.3.1.51), encoded by WP_011698453.1.
- CTP + H+ + 1,2-didodecanoyl-sn-glycerol 3-phosphate → CDP-1,2-didodecanoylglycerol + Diphosphate in the cytosol. CDP-diacylglycerol synthetase (n-C12:0) (EC 2.7.7.41), encoded by WP_011698094.1 or WP_011698640.1.
- CDP-1,2-didodecanoylglycerol + Glycerol 3-phosphate → CMP + H+ + Phosphatidylglycerophosphate (didodecanoyl, n-C12:0) in the cytosol. Phosphatidylglycerol synthase (n-C12:0) (EC 2.7.8.5), encoded by WP_011697296.1 or WP_049766242.1.
- H2O + Phosphatidylglycerophosphate (didodecanoyl, n-C12:0) → Phosphatidylglycerol (didodecanoyl, n-C12:0) + Phosphate in the cytosol. Phosphatidylglycerol phosphate phosphatase (n-C14:0) (EC 3.1.3.27), encoded by WP_011699171.1.
- Glycerol 3-phosphate + Myristoyl-ACP (n-C14:0ACP) → 1-tetradecanoyl-sn-glycerol 3-phosphate + Acyl carrier protein in the cytosol. Glycerol-3-phosphate acyltransferase (C14:0) (EC 2.3.1.15), encoded by WP_083764090.1 or (WP_011700256.1 and WP_083764090.1).
- 1-tetradecanoyl-sn-glycerol 3-phosphate + Myristoyl-ACP (n-C14:0ACP) → Acyl carrier protein + 1,2-ditetradecanoyl-sn-glycerol 3-phosphate in the cytosol. 1-tetradecanoyl-sn-glycerol 3-phosphate O-acyltransferase (n-C14:0) (EC 2.3.1.51), encoded by WP_011698453.1.
- CTP + H+ + 1,2-ditetradecanoyl-sn-glycerol 3-phosphate → CDP-1,2-ditetradecanoylglycerol + Diphosphate in the cytosol. CDP-diacylglycerol synthetase (n-C14:0) (EC 2.7.7.41), encoded by WP_011698094.1 or WP_011698640.1.
- CDP-1,2-ditetradecanoylglycerol + Glycerol 3-phosphate → CMP + H+ + Phosphatidylglycerophosphate (ditetradecanoyl, n-C14:0) in the cytosol. Phosphatidylglycerol synthase (n-C14:0), encoded by WP_011697296.1 or WP_049766242.1.
- H2O + Phosphatidylglycerophosphate (ditetradecanoyl, n-C14:0) → Phosphatidylglycerol (ditetradecanoyl, n-C14:0) + Phosphate in the cytosol. Phosphatidylglycerol phosphate phosphatase (n-C14:0), encoded by WP_011699171.1.
- CDP-1,2-ditetradecanoylglycerol + L-Serine → CMP + H+ + Phosphatidylserine (ditetradecanoyl, n-C14:0) in the cytosol. Phosphatidylserine syntase (n-C14:0), encoded by WP_011699824.1.
- H+ + Phosphatidylserine (ditetradecanoyl, n-C14:0) → CO2 + Phosphatidylethanolamine (ditetradecanoyl, n-C14:0) in the cytosol. Phosphatidylserine decarboxylase (n-C14:0), encoded by WP_011699823.1.
- Glycerol 3-phosphate + Cis-tetradec-7-enoyl-[acyl-carrier protein] (n-C14:1) → 1-tetradec-7-enoyl-sn-glycerol 3-phosphate + Acyl carrier protein in the cytosol. Glycerol-3-phosphate acyltransferase (C14:1) (EC 2.3.1.15), encoded by WP_083764090.1 or (WP_011700256.1 and WP_083764090.1).
- 1-tetradec-7-enoyl-sn-glycerol 3-phosphate + Cis-tetradec-7-enoyl-[acyl-carrier protein] (n-C14:1) → Acyl carrier protein + 1,2-ditetradec-7-enoyl-sn-glycerol 3-phosphate in the cytosol. 1-tetradec-7-enoyl-sn-glycerol 3-phosphate O-acyltransferase (n-C14:1) (EC 2.3.1.51), encoded by WP_011698453.1.
- CTP + H+ + 1,2-ditetradec-7-enoyl-sn-glycerol 3-phosphate → CDP-1,2-ditetradec-7-enoylglycerol + Diphosphate in the cytosol. CDP-diacylglycerol synthetase (n-C14:1) (EC 2.7.7.41), encoded by WP_011698640.1.
- CDP-1,2-ditetradec-7-enoylglycerol + Glycerol 3-phosphate → CMP + H+ + Phosphatidylglycerophosphate (ditetradec-7-enoyl, n-C14:1) in the cytosol. Phosphatidylglycerol synthase (n-C14:1), encoded by WP_011697296.1 or WP_049766242.1.
- H2O + Phosphatidylglycerophosphate (ditetradec-7-enoyl, n-C14:1) → Phosphatidylglycerol (ditetradec-7-enoyl, n-C14:1) + Phosphate in the cytosol. Phosphatidylglycerol phosphate phosphatase (n-C14:1), encoded by WP_011699171.1.
- CDP-1,2-ditetradec-7-enoylglycerol + L-Serine → CMP + H+ + Phosphatidylserine (ditetradec-7-enoyl, n-C14:1) in the cytosol. Phosphatidylserine syntase (n-C14:1), encoded by WP_011699824.1.
- H+ + Phosphatidylserine (ditetradec-7-enoyl, n-C14:1) → CO2 + Phosphatidylethanolamine (ditetradec-7-enoyl, n-C14:1) in the cytosol. Phosphatidylserine decarboxylase (n-C14:1), encoded by WP_011699823.1.
- Glycerol 3-phosphate + Palmitoyl-ACP (n-C16:0ACP) → 1-hexadecanoyl-sn-glycerol 3-phosphate + Acyl carrier protein in the cytosol. Glycerol-3-phosphate acyltransferase (C16:0) (EC 2.3.1.15), encoded by WP_083764090.1 or (WP_011700256.1 and WP_083764090.1).
- 1-hexadecanoyl-sn-glycerol 3-phosphate + Palmitoyl-ACP (n-C16:0ACP) → Acyl carrier protein + 1,2-dihexadecanoyl-sn-glycerol 3-phosphate in the cytosol. 1-hexadecanoyl-sn-glycerol 3-phosphate O-acyltransferase (n-C16:0) (EC 2.3.1.51), encoded by WP_011697804.1 or WP_011698453.1.
- CTP + H+ + 1,2-dihexadecanoyl-sn-glycerol 3-phosphate → CDP-1,2-dihexadecanoylglycerol + Diphosphate in the cytosol. CDP-diacylglycerol synthetase (n-C16:0) (EC 2.7.7.41), encoded by WP_011698094.1 or WP_011698640.1.
- CDP-1,2-dihexadecanoylglycerol + Glycerol 3-phosphate → CMP + H+ + Phosphatidylglycerophosphate (dihexadecanoyl, n-C16:0) in the cytosol. Phosphatidylglycerol synthase (n-C16:0) (EC 2.7.8.5), encoded by WP_011697296.1 or WP_049766242.1.
- H2O + Phosphatidylglycerophosphate (dihexadecanoyl, n-C16:0) → Phosphatidylglycerol (dihexadecanoyl, n-C16:0) + Phosphate in the cytosol. Phosphatidylglycerol phosphate phosphatase (n-C16:0) (EC 3.1.3.27), encoded by WP_011699171.1.
- CDP-1,2-dihexadecanoylglycerol + L-Serine → CMP + H+ + Phosphatidylserine (dihexadecanoyl, n-C16:0) in the cytosol. Phosphatidylserine syntase (n-C16:0) (EC 2.7.8.8), encoded by WP_011699824.1.
- H+ + Phosphatidylserine (dihexadecanoyl, n-C16:0) → CO2 + Phosphatidylethanolamine (dihexadecanoyl, n-C16:0) in the cytosol. Phosphatidylserine decarboxylase (n-C16:0) (EC 4.1.1.65), encoded by WP_011699823.1.
- Glycerol 3-phosphate + Cis-hexadec-9-enoyl-[acyl-carrier protein] (n-C16:1) → 1-hexadec-9-enoyl-sn-glycerol 3-phosphate + Acyl carrier protein in the cytosol. Glycerol-3-phosphate acyltransferase (C16:1) (EC 2.3.1.15), encoded by WP_083764090.1 or (WP_011700256.1 and WP_083764090.1).
- 1-hexadec-9-enoyl-sn-glycerol 3-phosphate + Cis-hexadec-9-enoyl-[acyl-carrier protein] (n-C16:1) → Acyl carrier protein + 1,2-dihexadec-9-enoyl-sn-glycerol 3-phosphate in the cytosol. 1-hexadec-7-enoyl-sn-glycerol 3-phosphate O-acyltransferase (n-C16:1) (EC 2.3.1.51), encoded by WP_011698453.1.
- Glycerol 3-phosphate + Octadecanoyl-ACP (n-C18:0ACP) → 1-octadecanoyl-sn-glycerol 3-phosphate + Acyl carrier protein in the cytosol. Glycerol-3-phosphate acyltransferase (C18:0) (EC 2.3.1.15), encoded by WP_083764090.1 or (WP_011700256.1 and WP_083764090.1).
- 1-octadecanoyl-sn-glycerol 3-phosphate + Octadecanoyl-ACP (n-C18:0ACP) → Acyl carrier protein + 1,2-dioctadecanoyl-sn-glycerol 3-phosphate in the cytosol. 1-octadecanoyl-sn-glycerol 3-phosphate O-acyltransferase (n-C18:0) (EC 2.3.1.51), encoded by WP_011698453.1.
- CTP + H+ + 1,2-dioctadecanoyl-sn-glycerol 3-phosphate → CDP-1,2-dioctadecanoylglycerol + Diphosphate in the cytosol. CDP-diacylglycerol synthetase (n-C18:0) (EC 2.7.7.41), encoded by WP_011698094.1 or WP_011698640.1.
- CDP-1,2-dioctadecanoylglycerol + Glycerol 3-phosphate → CMP + H+ + Phosphatidylglycerophosphate (dioctadecanoyl, n-C18:0) in the cytosol. Phosphatidylglycerol synthase (n-C18:0) (EC 2.7.8.5), encoded by WP_011697296.1 or WP_049766242.1.
- H2O + Phosphatidylglycerophosphate (dioctadecanoyl, n-C18:0) → Phosphatidylglycerol (dioctadecanoyl, n-C18:0) + Phosphate in the cytosol. Phosphatidylglycerol phosphate phosphatase (n-C18:0) (EC 3.1.3.27), encoded by WP_011699171.1.
- CDP-1,2-dioctadecanoylglycerol + L-Serine → CMP + H+ + Phosphatidylserine (dioctadecanoyl, n-C18:0) in the cytosol. Phosphatidylserine syntase (n-C18:0) (EC 2.7.8.8), encoded by WP_011699824.1.
- H+ + Phosphatidylserine (dioctadecanoyl, n-C18:0) → CO2 + Phosphatidylethanolamine (dioctadecanoyl, n-C18:0) in the cytosol. Phosphatidylserine decarboxylase (n-C18:0) (EC 4.1.1.65), encoded by WP_011699823.1.
- Glycerol 3-phosphate + Cis-octadec-11-enoyl-[acyl-carrier protein] (n-C18:1) → 1-octadec-11-enoyl-sn-glycerol 3-phosphate + Acyl carrier protein in the cytosol. Glycerol-3-phosphate acyltransferase (C18:1) (EC 2.3.1.15), encoded by WP_083764090.1 or (WP_011700256.1 and WP_083764090.1).
- 1-octadec-11-enoyl-sn-glycerol 3-phosphate + Cis-octadec-11-enoyl-[acyl-carrier protein] (n-C18:1) → Acyl carrier protein + 1,2-dioctadec-11-enoyl-sn-glycerol 3-phosphate in the cytosol. 1-octadec-7-enoyl-sn-glycerol 3-phosphate O-acyltransferase (n-C18:1) (EC 2.3.1.51), encoded by WP_011698453.1.
- CTP + H+ + 1,2-dioctadec-11-enoyl-sn-glycerol 3-phosphate → CDP-1,2-dioctadec-11-enoylglycerol + Diphosphate in the cytosol. CDP-diacylglycerol synthetase (n-C18:1) (EC 2.7.7.41), encoded by WP_011698094.1 or WP_011698640.1.
- CDP-1,2-dioctadec-11-enoylglycerol + Glycerol 3-phosphate → CMP + H+ + Phosphatidylglycerophosphate (dioctadec-11-enoyl, n-C18:1) in the cytosol. Phosphatidylglycerol synthase (n-C18:1) (EC 2.7.8.5), encoded by WP_011697296.1 or WP_049766242.1.
- H2O + Phosphatidylglycerophosphate (dioctadec-11-enoyl, n-C18:1) → Phosphatidylglycerol (dioctadec-11-enoyl, n-C18:1) + Phosphate in the cytosol. Phosphatidylglycerol phosphate phosphatase (n-C18:1) (EC 3.1.3.27), encoded by WP_011699171.1.
- CDP-1,2-dioctadec-11-enoylglycerol + L-Serine → CMP + H+ + Phosphatidylserine (dioctadec-11-enoyl, n-C18:1) in the cytosol. Phosphatidylserine syntase (n-C18:1) (EC 2.7.8.8), encoded by WP_011699824.1.
- H+ + Phosphatidylserine (dioctadec-11-enoyl, n-C18:1) → CO2 + Phosphatidylethanolamine (dioctadec-11-enoyl, n-C18:1) in the cytosol. Phosphatidylserine decarboxylase (n-C18:1) (EC 4.1.1.65), encoded by WP_011699823.1.
- Glycerol 3-phosphate + NAD+ ⇌ Dihydroxyacetone phosphate + H+ + NADH in the cytosol. Glycerol-3-phosphate dehydrogenase (NAD) (EC 1.1.1.94), encoded by WP_011699536.1.
- 2-Acyl-sn-glycero-3-phosphoethanolamine (n-C14:0) + H2O → Sn-Glycero-3-phosphoethanolamine + H+ + Tetradecanoate (n-C14:0) in the cytosol. Lysophospholipase L2 (2-acylglycerophosphoethanolamine, n-C14:0), no gene assigned.
- Sn-Glycero-3-phosphoethanolamine + H2O → Ethanolamine + Glycerol 3-phosphate + H+ in the cytosol. Glycerophosphodiester phosphodiesterase (Glycerophosphoethanolamine) (EC 3.1.4.46), encoded by WP_011697736.1.
- 2-Acyl-sn-glycero-3-phosphoethanolamine (n-C14:1) + H2O → Sn-Glycero-3-phosphoethanolamine + H+ + Tetradecenoate (n-C14:1) in the cytosol. Lysophospholipase L2 (2-acylglycerophosphoethanolamine, n-C14:1), no gene assigned.
- 2-Acyl-sn-glycero-3-phosphoethanolamine (n-C16:0) + H2O → Sn-Glycero-3-phosphoethanolamine + H+ + Hexadecanoate (n-C16:0) in the cytosol. Lysophospholipase L2 (2-acylglycerophosphoethanolamine, n-C16:0) (EC 3.1.1.5), no gene assigned.
- 2-Acyl-sn-glycero-3-phosphoethanolamine (n-C18:0) + H2O → Sn-Glycero-3-phosphoethanolamine + H+ + Octadecanoate (n-C18:0) in the cytosol. Lysophospholipase L2 (2-acylglycerophosphoethanolamine, n-C18:0) (EC 3.1.1.5), no gene assigned.
- 2-Acyl-sn-glycero-3-phosphoethanolamine (n-C18:1) + H2O → Sn-Glycero-3-phosphoethanolamine + H+ + Octadecenoate (n-C18:1) in the cytosol. Lysophospholipase L2 (2-acylglycerophosphoethanolamine, n-C18:1), no gene assigned.
- 2-Acyl-sn-glycero-3-phosphoglycerol (n-C16:1) + H2O → Glycerophosphoglycerol + H+ + Hexadecenoate (n-C16:1) in the cytosol. Lysophospholipase L2 (2-acylglycerophosphoglycerol, n-C16:1), no gene assigned.
- Glycerophosphoglycerol + H2O → Glycerol + Glycerol 3-phosphate + H+ in the cytosol. Glycerophosphodiester phosphodiesterase (Glycerophosphoglycerol) (EC 3.1.4.46), encoded by WP_011697736.1.
- H2O + Phosphatidylglycerophosphate (didodecanoyl, n-C12:0) → Phosphatidylglycerol (didodecanoyl, n-C12:0) + Phosphate in the periplasm. Phosphatidylglycerol phosphate phosphatase (periplasm, n-C14:0) (EC 3.1.3.27), encoded by WP_011699171.1.
- 2 Phosphatidylglycerol (didodecanoyl, n-C12:0) ⇌ Cardiolipin (tetradodecanoyl, n-C12:0) + Glycerol in the periplasm. Cardiolipin synthase (periplasmic, n-C12:0), encoded by WP_011697116.1.
- Cardiolipin (tetradodecanoyl, n-C12:0) + H2O → H+ + 1,2-didodecanoyl-sn-glycerol 3-phosphate + Phosphatidylglycerol (didodecanoyl, n-C12:0) in the periplasm. Cardiolipin hydrolase (periplasm, n-C12:0), no gene assigned.
- H2O + 1,2-didodecanoyl-sn-glycerol 3-phosphate → 1-dodecanoyl-sn-glycerol 3-phosphate + Dodecanoate (n-C12:0) + H+ in the periplasm. Phospholipase A2 (phosphatidate, n-C12:0) (periplasm) (EC 3.1.1.4), no gene assigned.
- 1-dodecanoyl-sn-glycerol 3-phosphate + H2O → Dodecanoate (n-C12:0) + Glycerol 3-phosphate + H+ in the periplasm. Lysophospholipase L1 (2-acylglycerophosphotidate, n-C12:0) (periplasm) (EC 3.1.1.5), no gene assigned.
- 2 Phosphatidylglycerol (ditetradecanoyl, n-C14:0) ⇌ Cardiolipin (tetratetradecanoyl, n-C14:0) + Glycerol in the periplasm. Cardiolipin synthase (periplasmic, n-C14:0), encoded by WP_011697116.1.
- Cardiolipin (tetratetradecanoyl, n-C14:0) + H2O → H+ + 1,2-ditetradecanoyl-sn-glycerol 3-phosphate + Phosphatidylglycerol (ditetradecanoyl, n-C14:0) in the periplasm. Cardiolipin hydrolase (periplasm, n-C14:0), no gene assigned.
- H2O + 1,2-ditetradecanoyl-sn-glycerol 3-phosphate → 1-tetradecanoyl-sn-glycerol 3-phosphate + H+ + Tetradecanoate (n-C14:0) in the periplasm. Phospholipase A2 (phosphatidate, n-C14:0) (periplasm) (EC 3.1.1.4), no gene assigned.
- 1-tetradecanoyl-sn-glycerol 3-phosphate + H2O → Glycerol 3-phosphate + H+ + Tetradecanoate (n-C14:0) in the periplasm. Lysophospholipase L1 (2-acylglycerophosphotidate, n-C14:0) (periplasm) (EC 3.1.1.5), no gene assigned.
- 2 Phosphatidylglycerol (ditetradec-7-enoyl, n-C14:1) ⇌ Cardiolipin (tetratetradec-7-enoyl, n-C14:1) + Glycerol in the periplasm. Cardiolipin synthase (periplasmic, n-C14:1), encoded by WP_011697116.1.
- Cardiolipin (tetratetradec-7-enoyl, n-C14:1) + H2O → H+ + 1,2-ditetradec-7-enoyl-sn-glycerol 3-phosphate + Phosphatidylglycerol (ditetradec-7-enoyl, n-C14:1) in the periplasm. Cardiolipin hydrolase (periplasm, n-C14:1), no gene assigned.
- H2O + 1,2-ditetradec-7-enoyl-sn-glycerol 3-phosphate → 1-tetradec-7-enoyl-sn-glycerol 3-phosphate + H+ + Tetradecenoate (n-C14:1) in the periplasm. Phospholipase A2 (phosphatidate, n-C14:1) (periplasm) (EC 3.1.1.4), no gene assigned.
- 1-tetradec-7-enoyl-sn-glycerol 3-phosphate + H2O → Glycerol 3-phosphate + H+ + Tetradecenoate (n-C14:1) in the periplasm. Lysophospholipase L1 (2-acylglycerophosphotidate, n-C14:1) (periplasm) (EC 3.1.1.5), no gene assigned.
- 2 Phosphatidylglycerol (dihexadecanoyl, n-C16:0) ⇌ Cardiolipin (tetrahexadecanoyl, n-C16:0) + Glycerol in the periplasm. Cardiolipin synthase (periplasmic, n-C16:0), encoded by WP_011697116.1.
- Cardiolipin (tetrahexadecanoyl, n-C16:0) + H2O → H+ + 1,2-dihexadecanoyl-sn-glycerol 3-phosphate + Phosphatidylglycerol (dihexadecanoyl, n-C16:0) in the periplasm. Cardiolipin hydrolase (periplasm, n-C16:0), no gene assigned.
- H2O + 1,2-dihexadecanoyl-sn-glycerol 3-phosphate → 1-hexadecanoyl-sn-glycerol 3-phosphate + H+ + Hexadecanoate (n-C16:0) in the periplasm. Phospholipase A2 (phosphatidate, n-C16:0) (periplasm) (EC 3.1.1.4), no gene assigned.
- 1-hexadecanoyl-sn-glycerol 3-phosphate + H2O → Glycerol 3-phosphate + H+ + Hexadecanoate (n-C16:0) in the periplasm. Lysophospholipase L1 (2-acylglycerophosphotidate, n-C16:0) (periplasm) (EC 3.1.1.5), no gene assigned.
- 2 Phosphatidylglycerol (dihexadec-9-enoyl, n-C16:1) ⇌ Cardiolipin (tetrahexadec-9-enoyl, n-C16:1) + Glycerol in the periplasm. Cardiolipin synthase (periplasmic, n-C16:1), encoded by WP_011697116.1.
- Cardiolipin (tetrahexadec-9-enoyl, n-C16:1) + H2O → H+ + 1,2-dihexadec-9-enoyl-sn-glycerol 3-phosphate + Phosphatidylglycerol (dihexadec-9-enoyl, n-C16:1) in the periplasm. Cardiolipin hydrolase (periplasm, n-C16:1), no gene assigned.
- H2O + 1,2-dihexadec-9-enoyl-sn-glycerol 3-phosphate → 1,2-Diacyl-sn-glycerol (dihexadec-9-enoyl, n-C16:1) + Phosphate in the periplasm. Phosphatidate phosphatase (periplasmic, n-C16:1), no gene assigned.
- H2O + 1,2-dihexadec-9-enoyl-sn-glycerol 3-phosphate → 2-hexadec-9-enoyl-sn-glycerol 3-phosphate + Hexadecenoate (n-C16:1) in the periplasm. Phospholipase A1 (phosphatidate, n-C16:1) (periplasm), no gene assigned.
- H2O + Phosphatidylglycerol (dihexadec-9-enoyl, n-C16:1) → 2-Acyl-sn-glycero-3-phosphoglycerol (n-C16:1) + H+ + Hexadecenoate (n-C16:1) in the periplasm. Phospholipase A1 (phosphatidylglycerol, n-C16:1) (periplasm), no gene assigned.
- 2 Phosphatidylglycerol (dioctadecanoyl, n-C18:0) ⇌ Cardiolipin (tetraoctadecanoyl, n-C18:0) + Glycerol in the periplasm. Cardiolipin synthase (periplasmic, n-C18:0), encoded by WP_011697116.1.
- Cardiolipin (tetraoctadecanoyl, n-C18:0) + H2O → H+ + 1,2-dioctadecanoyl-sn-glycerol 3-phosphate + Phosphatidylglycerol (dioctadecanoyl, n-C18:0) in the periplasm. Cardiolipin hydrolase (periplasm, n-C18:0), no gene assigned.
- H2O + 1,2-dioctadecanoyl-sn-glycerol 3-phosphate → 1-octadecanoyl-sn-glycerol 3-phosphate + H+ + Octadecanoate (n-C18:0) in the periplasm. Phospholipase A2 (phosphatidate, n-C18:0) (periplasm) (EC 3.1.1.4), no gene assigned.
- 1-octadecanoyl-sn-glycerol 3-phosphate + H2O → Glycerol 3-phosphate + H+ + Octadecanoate (n-C18:0) in the periplasm. Lysophospholipase L1 (2-acylglycerophosphotidate, n-C18:0) (periplasm) (EC 3.1.1.5), no gene assigned.
- 2 Phosphatidylglycerol (dioctadec-11-enoyl, n-C18:1) ⇌ Cardiolipin (tetraoctadec-11-enoyl, n-C18:1) + Glycerol in the periplasm. Cardiolipin synthase (periplasmic, n-C18:1), encoded by WP_011697116.1.
- Cardiolipin (tetraoctadec-11-enoyl, n-C18:1) + H2O → H+ + 1,2-dioctadec-11-enoyl-sn-glycerol 3-phosphate + Phosphatidylglycerol (dioctadec-11-enoyl, n-C18:1) in the periplasm. Cardiolipin hydrolase (periplasm, n-C18:1), no gene assigned.
- H2O + 1,2-dioctadec-11-enoyl-sn-glycerol 3-phosphate → 1-octadec-11-enoyl-sn-glycerol 3-phosphate + H+ + Octadecenoate (n-C18:1) in the periplasm. Phospholipase A2 (phosphatidate, n-C18:1) (periplasm), no gene assigned.
- 1-octadec-11-enoyl-sn-glycerol 3-phosphate + H2O → Glycerol 3-phosphate + H+ + Octadecenoate (n-C18:1) in the periplasm. Lysophospholipase L1 (2-acylglycerophosphotidate, n-C18:1) (periplasm), no gene assigned.
- H2O + Phosphatidylglycerophosphate (ditetradecanoyl, n-C14:0) → Phosphatidylglycerol (ditetradecanoyl, n-C14:0) + Phosphate in the periplasm. Phosphatidylglycerol phosphate phosphatase (periplasm, n-C14:0), encoded by WP_011699171.1.
- H2O + Phosphatidylglycerophosphate (ditetradec-7-enoyl, n-C14:1) → Phosphatidylglycerol (ditetradec-7-enoyl, n-C14:1) + Phosphate in the periplasm. Phosphatidylglycerol phosphate phosphatase (periplasm, n-C14:1), encoded by WP_011699171.1.
- H2O + Phosphatidylglycerophosphate (dihexadecanoyl, n-C16:0) → Phosphatidylglycerol (dihexadecanoyl, n-C16:0) + Phosphate in the periplasm. Phosphatidylglycerol phosphate phosphatase (periplasm, n-C16:0) (EC 3.1.3.27), encoded by WP_011699171.1.
- H2O + Phosphatidylglycerophosphate (dihexadec-9-enoyl, n-C16:1) → Phosphatidylglycerol (dihexadec-9-enoyl, n-C16:1) + Phosphate in the periplasm. Phosphatidylglycerol phosphate phosphatase (periplasm, n-C16:1) (EC 3.1.3.27), encoded by WP_011699171.1.
- H2O + Phosphatidylglycerophosphate (dioctadecanoyl, n-C18:0) → Phosphatidylglycerol (dioctadecanoyl, n-C18:0) + Phosphate in the periplasm. Phosphatidylglycerol phosphate phosphatase (periplasm, n-C18:0) (EC 3.1.3.27), encoded by WP_011699171.1.
- H2O + Phosphatidylglycerophosphate (dioctadec-11-enoyl, n-C18:1) → Phosphatidylglycerol (dioctadec-11-enoyl, n-C18:1) + Phosphate in the periplasm. Phosphatidylglycerol phosphate phosphatase (periplasm, n-C18:1) (EC 3.1.3.27), encoded by WP_011699171.1.
- H2O + Phosphatidylethanolamine (didodecanoyl, n-C12:0) → 2-Acyl-sn-glycero-3-phosphoethanolamine (n-C12:0) + Dodecanoate (n-C12:0) + H+ in the periplasm. Phospholipase A1 (phosphatidylethanolamine, n-C12:0) (periplasm), no gene assigned.
- H2O + Phosphatidylethanolamine (ditetradecanoyl, n-C14:0) → 2-Acyl-sn-glycero-3-phosphoethanolamine (n-C14:0) + H+ + Tetradecanoate (n-C14:0) in the periplasm. Phospholipase A1 (phosphatidylethanolamine, n-C14:0) (periplasm), no gene assigned.
- H2O + Phosphatidylethanolamine (ditetradec-7-enoyl, n-C14:1) → 2-Acyl-sn-glycero-3-phosphoethanolamine (n-C14:1) + H+ + Tetradecenoate (n-C14:1) in the periplasm. Phospholipase A1 (phosphatidylethanolamine, n-C14:1) (periplasm), no gene assigned.
- H2O + Phosphatidylethanolamine (dihexadecanoyl, n-C16:0) → 2-Acyl-sn-glycero-3-phosphoethanolamine (n-C16:0) + H+ + Hexadecanoate (n-C16:0) in the periplasm. Phospholipase A1 (phosphatidylethanolamine, n-C16:0) (periplasm) (EC 3.1.1.32), no gene assigned.
- H2O + Phosphatidylethanolamine (dioctadecanoyl, n-C18:0) → 2-Acyl-sn-glycero-3-phosphoethanolamine (n-C18:0) + H+ + Octadecanoate (n-C18:0) in the periplasm. Phospholipase A1 (phosphatidylethanolamine, n-C18:0) (periplasm) (EC 3.1.1.32), no gene assigned.
- H2O + Phosphatidylethanolamine (dioctadec-11-enoyl, n-C18:1) → 2-Acyl-sn-glycero-3-phosphoethanolamine (n-C18:1) + H+ + Octadecenoate (n-C18:1) in the periplasm. Phospholipase A1 (phosphatidylethanolamine, n-C18:1) (periplasm), no gene assigned.

Genes: WP_083764015.1, WP_011698232.1, WP_011698453.1, WP_011697804.1, WP_011697392.1, WP_011698289.1, WP_011697116.1, WP_011698094.1, WP_011698640.1, WP_083764090.1, WP_011700256.1, WP_011699536.1, WP_011697736.1, WP_011699171.1, WP_011697296.1, WP_049766242.1, WP_011699823.1, WP_011699824.1